One subsystem of 2697503.3 (emmamglass/ProbioticsAndWomensHealth), a genome-scale metabolic model of Virgibacillus doumboii: 8 reactions and 6 genes.
The model file names no subsystems; reactions are grouped by the subsystem or pathway that their identifiers have in BiGG, VMH, KEGG or MetaCyc, so a group may be only a fragment of its pathway.
The model names genes by KEGG entries, such as chu:CHU_0355. These are probably homologs, not this organism's own genes.

reaction | equation | compartment | EC | gene rule | PMID
sedoheptulose 7-phosphate isomerase | Sedoheptulose7-phosphate <-> D-Glycero-D-manno-heptose7-phosphate | cytosol | 5.3.1.28 | chu:CHU_0355 | -
D-glycero-alpha-D-manno-heptose 7-phosphate aldose-ketose-isomerase | Sedoheptulose7-phosphate <-> (5R)-5-[(1R)-1-hydroxy-2-(phosphonatooxy)ethyl]-alpha-D-lyxopyranose | cytosol | 5.3.1.28 | chu:CHU_0355 | -
CTP:3-deoxy-D-manno-octulosonate cytidylyltransferase | KDO + CTP -> CMP-KDO + PPi + H+ | cytosol | 2.7.7.38 | lyj:FKV23_08795 | -
D-Glycero-Alpha-D-Manno-Heptose 1,7-Bisphosphate 7-Phosphohydrolase | (5R)-5-[(1R)-1-hydroxy-2-(phosphonatooxy)ethyl]-1-O-phosphonato-alpha-D-lyxopyranose + H2O <-> 1-O-phosphonato-D-glycero-alpha-D-manno-heptopyranose + Phosphate | cytosol | 3.1.3.83 | lao:AOX59_14155 | -
D-Glycero-Beta-D-Manno-Heptose 1,7-Bisphosphate 7-Phosphohydrolase | D-Glycero-D-manno-heptose1-7-bisphosphate + H2O <-> D-Glycero-D-manno-heptose1-phosphate + Phosphate | cytosol | 3.1.3.82 | lao:AOX59_14155 | -
Udp-2,3-Bis(3-Hydroxytetradecanoyl)Glucosamine:2,3-Bis-(3-Hydroxytetradecanoyl)-Alpha-D-Glucosaminyl-1-Phosphate 2,3-Bis(3-Hydroxytetradecanoyl)-Glucosaminyltransferase | Lipid X + UDP-2,3-bis(3-hydroxytetradecanoyl)glucosamine <-> Lipid A disaccharide + UDP | cytosol | 2.4.1.182 | bacc:BRDCF_p905 | -
(R)-3-Hydroxytetradecanoly-[Acyl-Carrier-Protein]:Udp-N-Acetyl-Glucosamine 3-O-(3-Hydroxytetradecanoyl)Transferase | UDP-N-acetylglucosamine + H+ + HMA <-> UDP-3-O-(beta-hydroxymyristoyl)-N-acetylglucosamine + ACP | cytosol | 2.3.1.129 | dbr:Deba_2105 | -
(3R)-3-Hydroxymyristoyl-[Acyl-Carrier Protein]:Udp-3-O-[(3R)-3-Hydroxymyristoyl]-Alpha-D-Glucosamine N-Acetyltransferase | UDP-2,3-bis(3-hydroxytetradecanoyl)glucosamine + ACP <-> UDP-3-O-(beta-hydroxymyristoyl)-D-glucosamine + HMA | cytosol | 2.3.1.191 | mpri:MP3633_3241 | -

Subsystem: Lipopolysaccharide biosynthesis